EMBL GEMs Streptomyces guanduensis CGMCC 4 2022: Fatty Acid Metabolism
Organism: Streptomyces guanduensis CGMCC 4 2022
9 reactions and 7 genes.
The model file names no subsystems; reactions are grouped by the subsystem or pathway that their identifiers have in BiGG, VMH, KEGG or MetaCyc, so a group may be only a fragment of its pathway.

1. FAO10
   ATP + 9 CoA + 7 FAD + 8 H2O + 8 NAD+ + Octadecenoate (n-C18:1) → 9 Acetyl-CoA + AMP + 7 FADH2 + 8 H+ + 8 NADH + Diphosphate  (cytosol)
   Genes: WP_093783390.1 and WP_093785754.1 and WP_093785755.1 and WP_093786608.1

2. FAO11
   ATP + 8 CoA + 6 FAD + 7 H2O + Hexadecenoate (n-C16:1) + 7 NAD+ → 8 Acetyl-CoA + AMP + 6 FADH2 + 7 H+ + 7 NADH + Diphosphate  (cytosol)
   Genes: WP_093783390.1 and WP_093785754.1 and WP_093785755.1 and WP_093786608.1

3. Fatty acid oxidation (n-C16:0) (FAO2)
   ATP + 8 CoA + 7 FAD + 7 H2O + Hexadecanoate (n-C16:0) + 7 NAD+ → 8 Acetyl-CoA + AMP + 7 FADH2 + 7 H+ + 7 NADH + Diphosphate  (cytosol)
   Genes: WP_093783390.1 and WP_093785754.1 and WP_093785755.1 and WP_093786608.1

4. Fatty acid oxidation (octadecanoate) (FAO3)
   ATP + 9 CoA + 8 FAD + 8 H2O + 8 NAD+ + Octadecanoate (n-C18:0) → 9 Acetyl-CoA + AMP + 8 FADH2 + 8 H+ + 8 NADH + Diphosphate  (cytosol)
   Genes: WP_093783390.1 and WP_093785754.1 and WP_093785755.1 and WP_093786608.1

5. Fatty acid synthase  n C140 (FAS140), EC 2.3.1.85
   Dodecanoate (n-C12:0) + 3 H+ + Malonyl-CoA + 2 NADPH → CO2 + CoA + H2O + 2 NADP+ + Tetradecanoate (n-C14:0)  (cytosol)
   Genes: WP_093785714.1

6. Fatty acid oxidation (tetradecanoate) (FAO1)
   ATP + 7 CoA + 6 FAD + 6 H2O + 6 NAD+ + Tetradecanoate (n-C14:0) → 7 Acetyl-CoA + AMP + 6 FADH2 + 6 H+ + 6 NADH + Diphosphate  (cytosol)
   Genes: WP_093783390.1 and WP_093785754.1 and WP_093785755.1 and WP_093786608.1

7. FAS200
   3 H+ + Malonyl-CoA + 2 NADPH + Octadecanoate (n-C18:0) → CO2 + CoA + H2O + 2 NADP+ + Arachidic acid  (cytosol)

8. Malonyl-CoA Decarboxylase cytoplasmic (MCD), EC 4.1.1.9
   H+ + Malonyl-CoA → Acetyl-CoA + CO2  (cytosol)
   Genes: WP_093786863.1

9. PLCD
   H2O + Phosphatidyl 1D myo inositol → 1,2-Diacyl-sn-glycerol (dihexadecanoyl, n-C16:0) + H+ + 1D-myo-Inositol 1-phosphate  (cytosol)
   Genes: WP_093783087.1

Genes: WP_093783390.1, WP_093785754.1, WP_093785755.1, WP_093786608.1, WP_093785714.1, WP_093786863.1, WP_093783087.1